MapMan bin: RNA processing > RNA 3'-end processing > mRNA polyadenylation > Cleavage and Polyadenylation Specificity Factor (CPSF) complex > component Symplekin/Pta1
Species: Triticum aestivum
Database: MapMan bin assignment (PLAZA 5.0)
Identifier: 16.3.1.2.9
Parent bin: RNA processing > RNA 3'-end processing > mRNA polyadenylation > Cleavage and Polyadenylation Specificity Factor (CPSF) complex

Genes assigned to this bin (6):
LOC123187324, LOC123078909, LOC123070494, LOC123043511, LOC123061806, LOC123051380
